# Benzoate degradation - Heyndrickxia sporothermodurans
KEGG pathway hspo00362
Organism: Heyndrickxia sporothermodurans (Prokaryotes > Bacteria > Bacilli > Heyndrickxia)
Derived from the reference map by orthology, which does not show that the pathway is active here.
Only part of this genome's gene assignments is listed here.
Class: Metabolism > Xenobiotics biodegradation and metabolism

[Reactions]
- 3-Oxoadipyl-CoA => Succinyl-CoA + Acetyl-CoA. Succinyl-CoA + Acetyl-CoA <=> CoA + 3-Oxoadipyl-CoA (R00829, EC 2.3.1.16). Catalysed by acetyl-CoA acyltransferase: JGZ69_09715.
- 3-Hydroxypimeloyl-CoA => 3-Oxopimeloyl-CoA. 3-Hydroxypimeloyl-CoA + NAD+ <=> 3-Oxopimeloyl-CoA + NADH + H+ (R05305, EC 1.1.1.35). Catalysed by 3-hydroxyacyl-CoA dehydrogenase: JGZ69_12865.
- 3-Oxopimeloyl-CoA => Glutaryl-CoA. 3-Oxopimeloyl-CoA + CoA <=> Glutaryl-CoA + Acetyl-CoA (R05586, EC 2.3.1.16). Catalysed by acetyl-CoA acyltransferase: JGZ69_09715.
- (S)-3-Hydroxybutanoyl-CoA => Acetoacetyl-CoA. (S)-3-Hydroxybutanoyl-CoA + NADP+ <=> Acetoacetyl-CoA + NADPH + H+ (R01976, EC 1.1.1.157). Catalysed by 3-hydroxybutyryl-CoA dehydrogenase: JGZ69_19785.
- Acetoacetyl-CoA => Acetyl-CoA. 2 Acetyl-CoA <=> CoA + Acetoacetyl-CoA (R00238, EC 2.3.1.16, 2.3.1.9). Catalysed by acetyl-CoA C-acetyltransferase: JGZ69_10855, JGZ69_16595; acetyl-CoA acyltransferase: JGZ69_09715.
- Glutaryl-CoA => Glutaconyl-1-CoA. Glutaryl-CoA + Acceptor <=> Glutaconyl-1-CoA + Reduced acceptor (R05579, EC 1.3.99.32). Catalysed by glutaryl-CoA dehydrogenase (non-decarboxylating): JGZ69_00560.
